Glycogen biosynthesis in Neobittarella massiliensis (ex Bilen et al. 2018)

Class: Glycan biosynthesis. Proteins placed by automatic annotation (unreviewed entries).

Member: glucose-1-phosphate adenylyltransferase (EC 2.7.7.27). Genes: glgC (H8K20_13045, A0A8J6IQR4)
  alpha-D-glucose 1-phosphate + ATP + H(+) = ADP-alpha-D-glucose + diphosphate [RHEA:12120]
Member: starch synthase (EC 2.4.1.21). Genes: glgA (H8K20_13035, A0A8J6IRR1)
  [(1->4)-alpha-D-glucosyl](n) + ADP-alpha-D-glucose = [(1->4)-alpha-D-glucosyl](n+1) + ADP + H(+) [RHEA:18189]
